FMN biosynthesis in Halopseudomonas bauzanensis

Class: Cofactor biosynthesis. Proteins placed by automatic annotation (unreviewed entries).

Sub-pathway: FMN from riboflavin (ATP route)
Step 1 of 1: riboflavin kinase (EC 2.7.1.26); FAD synthase (EC 2.7.7.2). Genes: SAMN04487855_0944 (A0A1H9PJA2)
  riboflavin + ATP = FMN + ADP + H(+) [RHEA:14357]
  FMN + ATP + H(+) = FAD + diphosphate [RHEA:17237]
